Organism: Gossypium hirsutum
Source: MapMan bin assignment (PLAZA 5.0)

Genes assigned to this bin (16):
Gohir.A01G069500, Gohir.A05G006300, Gohir.A07G069200, Gohir.A08G235000, Gohir.A12G136500, Gohir.A12G181300, Gohir.A13G057300, Gohir.A13G211400, Gohir.D01G056850, Gohir.D05G007200, Gohir.D07G073600, Gohir.D08G255400, Gohir.D12G140500, Gohir.D12G184100, Gohir.D13G064700, Gohir.D13G215400

MapMan bin: Lipid metabolism > glycerolipid biosynthesis > phosphatidate > diacylglycerol kinase
Identifier: 5.2.1.4
Parent bin: Lipid metabolism > glycerolipid biosynthesis > phosphatidate
